# Lipopolysaccharide biosynthesis - Cronobacter turicensis
KEGG pathway ctu00540
Organism: Cronobacter turicensis (Prokaryotes > Bacteria > Enterobacteria > Cronobacter)
The steps and any description are KEGG's general ones. This genome's genes are matched to them by orthology.
Class: Metabolism > Glycan biosynthesis and metabolism

KDO2-lipid A biosynthesis, Raetz pathway, LpxL-LpxM type (module M00060, complete in this genome)
(1) UDP-N-acetyl-alpha-D-glucosamine => UDP-3-O-(3-hydroxytetradecanoyl)-N-acetylglucosamine. (3R)-3-Hydroxytetradecanoyl-[acyl-carrier protein] + UDP-N-acetyl-alpha-D-glucosamine <=> Acyl-carrier protein + UDP-3-O-(3-hydroxytetradecanoyl)-N-acetylglucosamine (R04567, EC 2.3.1.129). Catalysed by UDP-N-acetylglucosamine acyltransferase: lpxA (CTU_08090).
(2) UDP-3-O-(3-hydroxytetradecanoyl)-N-acetylglucosamine => UDP-3-O-(3-hydroxytetradecanoyl)-D-glucosamine. UDP-3-O-(3-hydroxytetradecanoyl)-N-acetylglucosamine + H2O <=> UDP-3-O-(3-hydroxytetradecanoyl)-D-glucosamine + Acetate (R04587, EC 3.5.1.108). Catalysed by UDP-3-O-[3-hydroxymyristoyl] N-acetylglucosamine deacetylase: lpxC (CTU_07290).
(3) UDP-3-O-(3-hydroxytetradecanoyl)-D-glucosamine => UDP-2,3-bis(3-hydroxytetradecanoyl)glucosamine. UDP-3-O-(3-hydroxytetradecanoyl)-D-glucosamine + (3R)-3-Hydroxytetradecanoyl-[acyl-carrier protein] <=> UDP-2,3-bis(3-hydroxytetradecanoyl)glucosamine + Acyl-carrier protein (R04550, EC 2.3.1.191). Catalysed by UDP-3-O-[3-hydroxymyristoyl] glucosamine N-acyltransferase: lpxD (CTU_08070).
(4) UDP-2,3-bis(3-hydroxytetradecanoyl)glucosamine => Lipid X. UDP-2,3-bis(3-hydroxytetradecanoyl)glucosamine + H2O <=> UMP + Lipid X (R04549, EC 3.6.1.54). Catalysed by UDP-2,3-diacylglucosamine hydrolase: lpxH (CTU_11090).
(5) UDP-2,3-bis(3-hydroxytetradecanoyl)glucosamine + Lipid X => Lipid A disaccharide. UDP-2,3-bis(3-hydroxytetradecanoyl)glucosamine + Lipid X <=> UDP + Lipid A disaccharide (R04606, EC 2.4.1.182). Catalysed by lipid-A-disaccharide synthase: lpxB (CTU_08100).
(6) Lipid A disaccharide => 2,3,2'3'-Tetrakis(3-hydroxytetradecanoyl)-D-glucosaminyl-1,6-beta-D-glucosamine 1,4'-bisphosphate. ATP + Lipid A disaccharide <=> ADP + 2,3,2'3'-Tetrakis(3-hydroxytetradecanoyl)-D-glucosaminyl-1,6-beta-D-glucosamine 1,4'-bisphosphate (R04657, EC 2.7.1.130). Catalysed by tetraacyldisaccharide 4'-kinase: lpxK (CTU_15210).
(7) 2,3,2'3'-Tetrakis(3-hydroxytetradecanoyl)-D-glucosaminyl-1,6-beta-D-glucosamine 1,4'-bisphosphate => 3-Deoxy-D-manno-octulosonyl-lipid IV(A). 2,3,2'3'-Tetrakis(3-hydroxytetradecanoyl)-D-glucosaminyl-1,6-beta-D-glucosamine 1,4'-bisphosphate + CMP-3-deoxy-D-manno-octulosonate <=> 3-Deoxy-D-manno-octulosonyl-lipid IV(A) + CMP (R04658, EC 2.4.99.12). Catalysed by 3-deoxy-D-manno-octulosonic-acid transferase: waaA (CTU_41370).
(8) 3-Deoxy-D-manno-octulosonyl-lipid IV(A) => KDO2-lipid IVA. 3-Deoxy-D-manno-octulosonyl-lipid IV(A) + CMP-3-deoxy-D-manno-octulosonate <=> KDO2-lipid IVA + CMP (R05074, EC 2.4.99.13). Catalysed by 3-deoxy-D-manno-octulosonic-acid transferase: waaA.
(9) KDO2-lipid IVA => Lauroyl-KDO2-lipid IV(A). Dodecanoyl-[acyl-carrier protein] + KDO2-lipid IVA <=> Lauroyl-KDO2-lipid IV(A) + Acyl-carrier protein (R05146, EC 2.3.1.241). Catalysed by Kdo2-lipid IVA lauroyltransferase/acyltransferase: htrB (CTU_16310).
(10) Lauroyl-KDO2-lipid IV(A) => KDO2-lipid A. Tetradecanoyl-[acp] + Lauroyl-KDO2-lipid IV(A) <=> KDO2-lipid A + Acyl-carrier protein (R05075, EC 2.3.1.243). Catalysed by lauroyl-Kdo2-lipid IVA myristoyltransferase: msbB (CTU_25380).

Further reactions
- 1-Dephospho-KDO2-lipid A => 1-PEtN-KDO2-lipid A. Phosphatidylethanolamine + 1-Dephospho-KDO2-lipid A <=> Diacylglycerol + 1-PEtN-KDO2-lipid A (R12202, EC 2.7.8.43). Catalysed by lipid A ethanolaminephosphotransferase: yjdB (CTU_19850).
- Lipid IIA => Lipid IIB. Palmitoylphosphatidylcholine + Lipid IIA <=> 2-Acyl-sn-glycero-3-phosphocholine + Lipid IIB (R12206, EC 2.3.1.251). Catalysed by lipid IVA palmitoyltransferase: crcA (CTU_12560).
- 2,3,2'3'-Tetrakis(3-hydroxytetradecanoyl)-D-glucosaminyl-1,6-beta-D-glucosamine 1,4'-bisphosphate => Lipid IVB. Palmitoylphosphatidylcholine + 2,3,2'3'-Tetrakis(3-hydroxytetradecanoyl)-D-glucosaminyl-1,6-beta-D-glucosamine 1,4'-bisphosphate <=> 2-Acyl-sn-glycero-3-phosphocholine + Lipid IVB (R12187, EC 2.3.1.251). Catalysed by lipid IVA palmitoyltransferase: crcA.
- Deacyl-lipid IVA => Deacyl-lipid IVB. Palmitoylphosphatidylcholine + Deacyl-lipid IVA <=> 2-Acyl-sn-glycero-3-phosphocholine + Deacyl-lipid IVB (R12200, EC 2.3.1.251). Catalysed by lipid IVA palmitoyltransferase: crcA.
- KDO2-lipid IVA => (9Z)-Hexadec-9-enoyl-KDO2-lipid IV(A). Hexadecenoyl-[acyl-carrier protein] + KDO2-lipid IVA <=> (9Z)-Hexadec-9-enoyl-KDO2-lipid IV(A) + Acyl-carrier protein (R10906, EC 2.3.1.242). Catalysed by KDO2-lipid IV(A) palmitoleoyltransferase: ddg (CTU_09250).
- (9Z)-Hexadec-9-enoyl-KDO2-lipid IV(A) => Palmitoleoyl-myristoyl-KDO2-lipid A. Tetradecanoyl-[acp] + (9Z)-Hexadec-9-enoyl-KDO2-lipid IV(A) <=> Palmitoleoyl-myristoyl-KDO2-lipid A + Acyl-carrier protein (R12197, EC 2.3.1.243). Catalysed by lauroyl-Kdo2-lipid IVA myristoyltransferase: msbB.
- KDO2-lipid A => KDO2-lipid A 1-diphosphate. di-trans,poly-cis-Undecaprenyl diphosphate + KDO2-lipid A <=> di-trans,poly-cis-Undecaprenyl phosphate + KDO2-lipid A 1-diphosphate (R11186, EC 2.7.4.29). Catalysed by Kdo2-lipid A phosphotransferase: yeiU (CTU_28400).
- KDO2-lipid A => PEtN-KDO2-lipid A. Phosphatidylethanolamine + KDO2-lipid A <=> 1,2-Diacyl-sn-glycerol + PEtN-KDO2-lipid A (R11204, EC 2.7.8.42). Catalysed by KDO II ethanolaminephosphotransferase: yhjW (CTU_40480).
- KDO2-lipid A => KDO2-lipid A 1-(2-aminoethyl diphosphate). Phosphatidylethanolamine + KDO2-lipid A <=> Diacylglycerol + KDO2-lipid A 1-(2-aminoethyl diphosphate) (R11555, EC 2.7.8.43). Catalysed by lipid A ethanolaminephosphotransferase: yjdB.
- KDO2-lipid A 1-(2-aminoethyl diphosphate) => KDO2-lipid A 1,4'-bis(2-aminoethyl diphosphate). Phosphatidylethanolamine + KDO2-lipid A 1-(2-aminoethyl diphosphate) <=> Diacylglycerol + KDO2-lipid A 1,4'-bis(2-aminoethyl diphosphate) (R11557, EC 2.7.8.43). Catalysed by lipid A ethanolaminephosphotransferase: yjdB.
- KDO2-lipid A => C16-KDO2-lipid A. Palmitoylphosphatidylcholine + KDO2-lipid A <=> 2-Acyl-sn-glycero-3-phosphocholine + C16-KDO2-lipid A (R12211, EC 2.3.1.251). Catalysed by lipid IVA palmitoyltransferase: crcA.
- Octadecanoyl-[acyl-carrier protein] + H. pylori KDO2-lipid IVA <=> Stearoyl-KDO2-lipid IVA + Acyl-carrier protein (R12193, EC 2.3.1.-). Catalysed by Kdo2-lipid IVA lauroyltransferase/acyltransferase: htrB.
- 3-Deoxy-D-manno-octulosonyl-lipid IV(A) + CMP-3-deoxy-D-manno-octulosonate <=> Di[3-deoxy-D-manno-octulosonyl]-lipid IV(A) + CMP (R06285, EC 2.4.99.13). Catalysed by 3-deoxy-D-manno-octulosonic-acid transferase: waaA.

Other genes on the map
- rfaC (CTU_41320): Lipopolysaccharide heptosyltransferase 1 [K02841; EC 2.4.99.23]
- rfaF (CTU_41310): ADP-heptose--LPS heptosyltransferase 2 [K02843; EC 2.4.99.24]
- CTU_41330: hypothetical protein [K02849; EC 2.4.99.25]
- CTU_41360: hypothetical protein [K19354; EC 2.4.1.-]
- CTU_41340: hypothetical protein [K02844; EC 2.4.1.-]
- CTU_41260: hypothetical protein [K02847; EC 2.4.99.26]

Modules complete in this genome
- KDO2-lipid A biosynthesis, Raetz pathway, LpxL-LpxM type (M00060)
